A KEGG organism pathway
Organism: Marivirga tractuosa (Prokaryotes > Bacteria > Bacteroidota > Marivirga)
The steps and any description are KEGG's general ones. This genome's genes are matched to them by orthology.

## Genes
  Ftrac_3052: protein translocase subunit secY/sec61 alpha [K03076]
  Ftrac_3019: preprotein translocase, SecE subunit [K03073]
  Ftrac_0761: preprotein translocase, SecG subunit [K03075]
  Ftrac_1996: protein translocase subunit secF;protein translocase subunit secD [K12257]
  Ftrac_1917: protein translocase subunit yajC [K03210]
  Ftrac_0306: membrane protein insertase, YidC/Oxa1 family [K03217]
  Ftrac_1758: protein translocase subunit secA [K03070; EC 7.4.2.8]
  Ftrac_0395: signal recognition particle subunit FFH/SRP54 (srp54) [K03106; EC 3.6.5.4]
  Ftrac_R0021: RNA component of signal recognition particle [K01983]
  Ftrac_2015: signal recognition particle-docking protein FtsY [K03110]
  Ftrac_3331: twin-arginine translocation protein, TatA/E family subunit [K03116]
  Ftrac_3133: Sec-independent protein translocase TatC [K03118]
  Ftrac_3751: signal peptidase I [K03100; EC 3.4.21.89]
  Ftrac_2466: signal peptidase II [K03101; EC 3.4.23.36]

This pathway is Protein export - Marivirga tractuosa.
KEGG pathway mtt03060
Class: Genetic Information Processing > Folding, sorting and degradation

The protein export is the active transport of proteins from the cytoplasm to the exterior of the cell, or to the periplasmic compartment in Gram-negative bacteria. The sec dependent pathway is the general protein export system that transports newly synthesized proteins into or across the cell membrane. The translocation channel is formed from a conserved trimeric membrane protein complex, called the Sec61/SecY complex. The twin-arginine translocation (Tat) pathway is another protein transport system that transports folded proteins in bacteria, archaea, and chloroplasts. Many Tat systems comprise three functionally different membrane proteins, TatA, TatB, and TatC, but TatA and TatE seem to have overlapping functions, with TatA having by far the more important role.
